Organism: Pontibacillus halophilus JSM 076056 = DSM 19796. Proteins placed by automatic annotation (unreviewed entries).

Sub-pathway: 4-methyl-5-(2-phosphoethyl)-thiazole from 5-(2-hydroxyethyl)-4-methylthiazole
Step 1 of 1: hydroxyethylthiazole kinase (EC 2.7.1.50). Genes: thiM (N781_01970, A0A0A5GS32)
  5-(2-hydroxyethyl)-4-methylthiazole + ATP = 4-methyl-5-(2-phosphooxyethyl)-thiazole + ADP + H(+) [RHEA:24212]

Sub-pathway: thiamine phosphate from 4-amino-2-methyl-5-diphosphomethylpyrimidine and 4-methyl-5-(2-phosphoethyl)-thiazole
Step 1 of 1: thiamine phosphate synthase (EC 2.5.1.3). Genes: thiE (N781_01975, A0A0A5GL29)
  2-[(2R,5Z)-2-carboxy-4-methylthiazol-5(2H)-ylidene]ethyl phosphate + 4-amino-2-methyl-5-(diphosphooxymethyl)pyrimidine + 2 H(+) = thiamine phosphate + CO2 + diphosphate [RHEA:47844]
  4-methyl-5-(2-phosphooxyethyl)-thiazole + 4-amino-2-methyl-5-(diphosphooxymethyl)pyrimidine + H(+) = thiamine phosphate + diphosphate [RHEA:22328]
  2-(2-carboxy-4-methylthiazol-5-yl)ethyl phosphate + 4-amino-2-methyl-5-(diphosphooxymethyl)pyrimidine + 2 H(+) = thiamine phosphate + CO2 + diphosphate [RHEA:47848]

Not placed at a step:
Member: tRNA uracil 4-sulfurtransferase (EC 2.8.1.4). Genes: thiI (N781_09820, A0A0A5GQ96)
  [ThiI sulfur-carrier protein]-S-sulfanyl-L-cysteine + a uridine in tRNA + 2 reduced [2Fe-2S]-[ferredoxin] + ATP + H(+) = [ThiI sulfur-carrier protein]-L-cysteine + a 4-thiouridine in tRNA + 2 oxidized [2Fe-2S]-[ferredoxin] + AMP + diphosphate [RHEA:24176]
  [ThiS sulfur-carrier protein]-C-terminal Gly-Gly-AMP + S-sulfanyl-L-cysteinyl-[cysteine desulfurase] + AH2 = [ThiS sulfur-carrier protein]-C-terminal-Gly-aminoethanethioate + L-cysteinyl-[cysteine desulfurase] + A + AMP + 2 H(+) [RHEA:43340]
Member: thiazole synthase (EC 2.8.1.10). Genes: thiG (N781_16910, A0A0A5GMM0)
  [ThiS sulfur-carrier protein]-C-terminal-Gly-aminoethanethioate + 2-iminoacetate + 1-deoxy-D-xylulose 5-phosphate = [ThiS sulfur-carrier protein]-C-terminal Gly-Gly + 2-[(2R,5Z)-2-carboxy-4-methylthiazol-5(2H)-ylidene]ethyl phosphate + 2 H2O + H(+) [RHEA:26297]
Member: aminopyrimidine aminohydrolase (EC 3.5.99.2). Genes: N781_01960 (A0A0A5GRU6)
  4-amino-5-aminomethyl-2-methylpyrimidine + H2O = 4-amino-5-hydroxymethyl-2-methylpyrimidine + NH4(+) [RHEA:31799]
  thiamine + H2O = 5-(2-hydroxyethyl)-4-methylthiazole + 4-amino-5-hydroxymethyl-2-methylpyrimidine + H(+) [RHEA:17509]

Pathway: thiamine diphosphate biosynthesis (cofactor biosynthesis) in Pontibacillus halophilus JSM 076056 = DSM 19796.
